LPS lipid A biosynthesis in Celeribacter baekdonensis B30

Class: Bacterial outer membrane biogenesis. Proteins placed by automatic annotation (unreviewed entries).

Member: glucosamine-1-phosphate N-acetyltransferase (EC 2.3.1.157); UDP-N-acetylglucosamine diphosphorylase (EC 2.7.7.23). Genes: glmU (B30_04702, K2JDZ9)
  alpha-D-glucosamine 1-phosphate + acetyl-CoA = N-acetyl-alpha-D-glucosamine 1-phosphate + CoA + H(+) [RHEA:13725]
  N-acetyl-alpha-D-glucosamine 1-phosphate + UTP + H(+) = UDP-N-acetyl-alpha-D-glucosamine + diphosphate [RHEA:13509]
Member: UDP-3-O-(3-hydroxymyristoyl)glucosamine N-acyltransferase (EC 2.3.1.191). Genes: lpxD (B30_09578, K2K3E8)
  a UDP-3-O-[(3R)-3-hydroxyacyl]-alpha-D-glucosamine + a (3R)-hydroxyacyl-[ACP] = a UDP-2-N,3-O-bis[(3R)-3-hydroxyacyl]-alpha-D-glucosamine + holo-[ACP] + H(+) [RHEA:53836]
